Tetrahydrobiopterin biosynthesis in Anseranas semipalmata

Class: Cofactor biosynthesis. Proteins placed by automatic annotation (unreviewed entries).

Other members. Genes: Pts (ANSSEM_R13824, A0A7K9UN23)
